L-phenylalanine biosynthesis in Pandoraea terrigena

Class: Amino-acid biosynthesis. Proteins placed by automatic annotation (unreviewed entries).

Sub-pathway: phenylpyruvate from prephenate
Step 1 of 1: prephenate dehydratase (EC 4.2.1.51); chorismate mutase (EC 5.4.99.5). Genes: pheA (PTE31013_04573, A0A5E4YJ61)
  prephenate + H(+) = 3-phenylpyruvate + CO2 + H2O [RHEA:21648]
  chorismate = prephenate [RHEA:13897]
